# Rai14
Organism: Mus musculus (translated from human by orthology)
Evidence: text mining, prediction, high-throughput screens or automatic expansion of pathway diagrams; not curated as such by hand
Identifier: Q9EP71
Protein name: Ankycorbin

Text-mined or predicted regulation:
- Transcription factors without a cited paper, each regulates transcription of Rai14: Cebpa, Ctcf, Egr1, Esr1, Foxa1, Gata2, Gata3, Hif1a, Hnf4a, Mitf, Stat1, Tfap2c [PAZAR, DoRothEA confidence D]; Cebpb, Foxo1, Hmbox1, Klf4, Nanog, Nfe2l2, Nfic, Nr3c1, Otx2, Rela, Runx2, Thap1, Vdr [ReMap, DoRothEA confidence D]; Ep300, Max, Rad21, Sp1 [ENCODE-distal]; Ets1 [ARACNe-GTEx, PAZAR, ReMap, DoRothEA confidence B]; Fos [HOCOMOCO, PAZAR, DoRothEA confidence C]; Rxra [ARACNe-GTEx, ReMap, DoRothEA confidence C]; Tead4 [JASPAR, ReMap, DoRothEA confidence C]